# Valine, leucine and isoleucine biosynthesis - Thermococcus chitonophagus
KEGG pathway tch00290
Organism: Thermococcus chitonophagus (Prokaryotes > Archaea > Methanobacteriota > Thermococcus)
Projected from a reference pathway through KEGG orthologs, so not all of it need apply to this organism.
Class: Metabolism > Amino acid metabolism

Leucine biosynthesis, 2-oxoisovalerate => 2-oxoisocaproate (module M00432, complete in this genome)
Step 1: 3-Methyl-2-oxobutanoic acid + Acetyl-CoA => alpha-Isopropylmalate. alpha-Isopropylmalate + CoA <=> Acetyl-CoA + 3-Methyl-2-oxobutanoic acid + H2O (R01213, EC 2.3.3.13). Catalysed by 2-isopropylmalate synthase: CHITON_1984, CHITON_0679, CHITON_0683.
Step 2: alpha-Isopropylmalate <=> (2R,3S)-3-Isopropylmalate. alpha-Isopropylmalate <=> 2-Isopropylmaleate + H2O (R03968, EC 4.2.1.33). Catalysed by 3-isopropylmalate/(R)-2-methylmalate dehydratase large subunit: CHITON_1983, CHITON_0682; 3-isopropylmalate/(R)-2-methylmalate dehydratase small subunit: CHITON_1982, CHITON_0681. Then: (2R,3S)-3-Isopropylmalate <=> 2-Isopropylmaleate + H2O (R04001, EC 4.2.1.33). Catalysed by 3-isopropylmalate/(R)-2-methylmalate dehydratase large subunit: CHITON_1983, CHITON_0682; 3-isopropylmalate/(R)-2-methylmalate dehydratase small subunit: CHITON_1982, CHITON_0681.
Step 3: (2R,3S)-3-Isopropylmalate => 4-Methyl-2-oxopentanoate. (2R,3S)-3-Isopropylmalate + NAD+ <=> (2S)-2-Isopropyl-3-oxosuccinate + NADH + H+ (R04426, EC 1.1.1.85). Catalysed by 3-isopropylmalate dehydrogenase: CHITON_0680. Then: 4-Methyl-2-oxopentanoate + CO2 <=> (2S)-2-Isopropyl-3-oxosuccinate (R01652). Non-enzymatic.

Valine/isoleucine biosynthesis, pyruvate => valine / 2-oxobutanoate => isoleucine (module M00019, partly present)
Step 1: Pyruvate => (S)-2-Acetolactate. (S)-2-Acetolactate + CO2 <=> 2 Pyruvate (R00226, EC 2.2.1.6). Catalysed by acetolactate synthase I/II/III large subunit: CHITON_0685; acetolactate synthase I/III small subunit: CHITON_0916.
Step 2: (S)-2-Acetolactate <=> 3-Hydroxy-3-methyl-2-oxobutanoic acid (R05071, EC 1.1.1.86). Catalysed by ketol-acid reductoisomerase: CHITON_0684.
Step 3: 3-Hydroxy-3-methyl-2-oxobutanoic acid <=> (R)-2,3-Dihydroxy-3-methylbutanoate. (R)-2,3-Dihydroxy-3-methylbutanoate + NADP+ <=> 3-Hydroxy-3-methyl-2-oxobutanoic acid + NADPH + H+ (R04440, EC 1.1.1.86). Catalysed by ketol-acid reductoisomerase: CHITON_0684.
* Alternative to steps 2-3: (S)-2-Acetolactate => (R)-2,3-Dihydroxy-3-methylbutanoate. (R)-2,3-Dihydroxy-3-methylbutanoate + NADP+ <=> (S)-2-Acetolactate + NADPH + H+ (R04439, EC 1.1.1.86). Catalysed by ketol-acid reductoisomerase: CHITON_0684.
Step 4: (R)-2,3-Dihydroxy-3-methylbutanoate => 3-Methyl-2-oxobutanoic acid. (R)-2,3-Dihydroxy-3-methylbutanoate <=> 3-Methyl-2-oxobutanoic acid + H2O (R04441, EC 4.2.1.9). Catalysed by dihydroxy-acid dehydratase: CHITON_0678.
Step 5: 3-Methyl-2-oxobutanoic acid => L-Valine. Reaction R01214. No gene is listed for this step.
Step 6: New starting compound: 2-Oxobutanoate => (S)-2-Aceto-2-hydroxybutanoate. Pyruvate + 2-Oxobutanoate <=> (S)-2-Aceto-2-hydroxybutanoate + CO2 (R08648, EC 2.2.1.6). Catalysed by acetolactate synthase I/II/III large subunit: CHITON_0685; acetolactate synthase I/III small subunit: CHITON_0916.
Step 7: (S)-2-Aceto-2-hydroxybutanoate <=> (R)-3-Hydroxy-3-methyl-2-oxopentanoate (R05069, EC 1.1.1.86). Catalysed by ketol-acid reductoisomerase: CHITON_0684.
Step 8: (R)-3-Hydroxy-3-methyl-2-oxopentanoate <=> (R)-2,3-Dihydroxy-3-methylpentanoate. (R)-2,3-Dihydroxy-3-methylpentanoate + NADP+ <=> (R)-3-Hydroxy-3-methyl-2-oxopentanoate + NADPH + H+ (R05068, EC 1.1.1.86). Catalysed by ketol-acid reductoisomerase: CHITON_0684.
Step 9: (R)-2,3-Dihydroxy-3-methylpentanoate => (S)-3-Methyl-2-oxopentanoic acid. (R)-2,3-Dihydroxy-3-methylpentanoate <=> (S)-3-Methyl-2-oxopentanoic acid + H2O (R05070, EC 4.2.1.9). Catalysed by dihydroxy-acid dehydratase: CHITON_0678.
Step 10: (S)-3-Methyl-2-oxopentanoic acid => L-Isoleucine. Reaction R02199. No gene is listed for this step.

Isoleucine biosynthesis, pyruvate => 2-oxobutanoate (module M00535, partly present)
Step 1: Pyruvate => (R)-2-Methylmalate. Reaction R07399. No gene is listed for this step.
Step 2: (R)-2-Methylmalate => 2-Methylmaleate. (R)-2-Methylmalate <=> 2-Methylmaleate + H2O (R03896, EC 4.2.1.35). Catalysed by 3-isopropylmalate/(R)-2-methylmalate dehydratase large subunit: CHITON_1983, CHITON_0682; 3-isopropylmalate/(R)-2-methylmalate dehydratase small subunit: CHITON_1982, CHITON_0681.
Step 3: 2-Methylmaleate => D-erythro-3-Methylmalate. 2-Methylmaleate + H2O <=> D-erythro-3-Methylmalate (R03898, EC 4.2.1.35). Catalysed by 3-isopropylmalate/(R)-2-methylmalate dehydratase large subunit: CHITON_1983, CHITON_0682; 3-isopropylmalate/(R)-2-methylmalate dehydratase small subunit: CHITON_1982, CHITON_0681.
Step 4: D-erythro-3-Methylmalate => 2-Oxobutanoate. 2-Oxobutanoate + CO2 + NADH + H+ <=> D-erythro-3-Methylmalate + NAD+ (R00994, EC 1.1.1.85). Catalysed by 3-isopropylmalate dehydrogenase: CHITON_0680.

Further reactions
* 3-Methyl-2-oxobutanoic acid <=> L-Valine. L-Valine + Pyruvate <=> 3-Methyl-2-oxobutanoic acid + L-Alanine (R01215, EC 2.6.1.66). Catalysed by alanine-synthesizing transaminase: CHITON_1593.

Compounds on the reference map, across all species
Pyruvate; Acetyl-CoA; 2-Oxobutanoate; L-Leucine; 3-Methyl-2-oxobutanoic acid; L-Valine; L-Threonine; 4-Methyl-2-oxopentanoate; L-Isoleucine; (S)-3-Methyl-2-oxopentanoic acid; 2-Methylmaleate; alpha-Isopropylmalate; (R)-2-Methylmalate; 2-Isopropylmaleate; 3-Hydroxy-3-methyl-2-oxobutanoic acid; (2S)-2-Isopropyl-3-oxosuccinate; (R)-2,3-Dihydroxy-3-methylbutanoate; (2R,3S)-3-Isopropylmalate; (S)-2-Aceto-2-hydroxybutanoate; (R)-2,3-Dihydroxy-3-methylpentanoate; (S)-2-Acetolactate; D-erythro-3-Methylmalate; (R)-3-Hydroxy-3-methyl-2-oxopentanoate

Modules complete in this genome
* Leucine biosynthesis, 2-oxoisovalerate => 2-oxoisocaproate (M00432)

Related pathways
* Glycine, serine and threonine metabolism; Valine, leucine and isoleucine degradation; Pyruvate metabolism
